A KEGG organism pathway
Organism: Apteryx mantelli mantelli (North Island brown kiwi) (Eukaryotes > Animals > Birds > Palaeognathae)
Derived from the reference map by orthology, which does not show that the pathway is active here.

## Interactions and regulation (reference wiring, genes placed by orthology)
  Key: -> activation, -| inhibition, => induced expression, =| repressed expression, --- binding, -+- dissociation, ..> indirect effect, -/- lost interaction, ... state change.
  AMFR -> the complex of UBA52/RPS27A/UBB + MFN1 group (MFN1, MFN2, RHOT1, RHOT2, FKBP8, TOMM70) (ubiquitination)
  SMURF1/SMURF2 -> the complex of UBA52/RPS27A/UBB + MFN1 group (ubiquitination)
  TRAF2 -> the complex of UBA52/RPS27A/UBB + MFN1 group (ubiquitination)
  MARCH5 -> the complex of UBA52/RPS27A/UBB + MFN1 group (ubiquitination)
  AMBRA1 -> PINK1
  PINK1 -> BCL2L1 (phosphorylation)
  BCL2L1 -| PGAM5
  PGAM5 -| FUNDC1 (dephosphorylation)
  FUNDC1 --- GABARAPL1 group (GABARAPL1, GABARAPL2, MAP1LC3B, MAP1LC3C, MAP1LC3A, 106500184 [MAP1LC])
  the complex of PINK1 + TOMM40L/106487869 [TOM40] + TOMM70 + TOMM7 -> SIAH1; ARIH1; BECN1
  the complex of PINK1 + TOMM40L/106487869 [TOM40] + TOMM70 + TOMM7 -> PARK2 (phosphorylation)
  ARIH1 -> the complex of UBA52/RPS27A/UBB + MFN1 group (ubiquitination)
  SIAH1 -> the complex of UBA52/RPS27A/UBB + MFN1 group (ubiquitination)
  PARK2 -> the complex of UBA52/RPS27A/UBB + MFN1 group (ubiquitination)
  PARK2 -| MFN2
  MFN2 --- OPA1
  MUL1/106483791 [MUL1] -> the complex of UBA52/RPS27A/UBB + MFN1 group (ubiquitination)
  TBK1 -> SQSTM1; CALCOCO2/106490773 [CALCOCO2]; OPTN (phosphorylation)
  CALCOCO2/106490773 [CALCOCO2] --- GABARAPL1 group
  SQSTM1 --- GABARAPL1 group
  OPTN --- GABARAPL1 group
  USP8 -> PARK2
  USP15 -| MFN1 group
  MFN1 group --- TAX1BP1; SQSTM1; CALCOCO2/106490773 [CALCOCO2]; OPTN; NBR1
  TAX1BP1 --- GABARAPL1 group
  NBR1 --- GABARAPL1 group
  USP30 -| MFN1 group
  CSNK2A2/CSNK2A1/106487805 [CSNK2A] -| FUNDC1 (phosphorylation)
  106493368 [SRC] -| FUNDC1 (phosphorylation)
  ULK1 -> FUNDC1; BNIP3; BNIP3L (phosphorylation)
  BNIP3L --- GABARAPL1 group
  BNIP3 --- GABARAPL1 group
  EIF2AK3 phosphorylates EIF2S1
  EIF2S1 -> ATF4
  ATF4 => PARK2
  HRAS group (HRAS, KRAS, NRAS, MRAS, RRAS2) -> HIF1A (indirect effect)
  HIF1A => BNIP3; BNIP3L
  MAPK9/MAPK10/MAPK8 -> JUN (phosphorylation)
  E2F1 => BNIP3
  BCL2L13 --- GABARAPL1 group
  FKBP8 --- GABARAPL1 group
  MUL1/106483791 [MUL1] --- GABARAPL1 group
  SAMM50 --- GABARAPL1 group
  PHB2 --- GABARAPL1 group
  NLRX1 --- GABARAPL1 group
  MTX1/MTX3/MTX2 --- GABARAPL1 group
  FOXO3 -> CITED2
  CITED2 =| BNIP3L
  SP1 => BNIP3L
  RABGEF1 -> RAB5A group (RAB5A, RAB5B, RAB5C, 106487625 [RAB5C])
  the complex of MON1A + CCZ1 -> RAB7A/RAB7B
  PARK2 -> MITF; TFEB (indirect effect)
  TBC1D15 -> RAB7A/RAB7B

## Genes
  AMBRA1 (106498255): autophagy and beclin 1 regulator 1 [K17985]
  PINK1 (106493427): PTEN induced putative kinase 1 [K05688; EC 2.7.11.1]
  TOMM7 (106483435): translocase of outer mitochondrial membrane 7 [K17771]
  TOMM40L (106500498): translocase of outer mitochondrial membrane 40 like [K11518]
  106487869: mitochondrial import receptor subunit TOM40 homolog [K11518]
  TOMM70 (106490556): translocase of outer mitochondrial membrane 70 [K17768]
  PARK2 (106486766): parkin RBR E3 ubiquitin protein ligase [K04556; EC 2.3.2.31]
  MARCH5 (106491519): membrane associated ring-CH-type finger 5 [K10660; EC 2.3.2.27]
  TRAF2 (106494252): TNF receptor associated factor 2 [K03173; EC 2.3.2.27]
  SMURF1 (106496882): SMAD specific E3 ubiquitin protein ligase 1 [K04678; EC 2.3.2.26]
  SMURF2 (106493128): SMAD specific E3 ubiquitin protein ligase 2 [K04678; EC 2.3.2.26]
  AMFR (106490071): autocrine motility factor receptor [K10636; EC 2.3.2.36]
  106483791: mitochondrial ubiquitin ligase activator of nfkb 1-A-like [K15688; EC 2.3.2.27]
  MUL1 (106493417): mitochondrial E3 ubiquitin protein ligase 1 [K15688; EC 2.3.2.27]
  SIAH1 (106483212): siah E3 ubiquitin protein ligase 1 [K04506; EC 2.3.2.27]
  ARIH1 (106486123): ariadne RBR E3 ubiquitin protein ligase 1 [K11968; EC 2.3.2.31]
  MFN1 (106482241): mitofusin 1 [K21356; EC 3.6.5.-]
  MFN2 (106482467): mitofusin 2 [K06030; EC 3.6.5.-]
  RHOT1 (106493148): ras homolog family member T1 [K07870; EC 3.6.5.-]
  RHOT2 (106500009): ras homolog family member T2 [K07871; EC 3.6.5.-]
  UBA52 (106485340): ubiquitin A-52 residue ribosomal protein fusion product 1 [K02927]
  RPS27A (106490362): ribosomal protein S27a [K02977]
  UBB (106493745): ubiquitin B [K08770]
  TAX1BP1 (106483466): Tax1 binding protein 1 [K21347]
  SQSTM1 (106493464): sequestosome 1 [K14381]
  106490773: calcium-binding and coiled-coil domain-containing protein 2-like [K21348]
  CALCOCO2 (106490764): calcium binding and coiled-coil domain 2 [K21348]
  OPTN (106485451): optineurin [K19946]
  NBR1 (106491790): NBR1, autophagy cargo receptor [K17987]
  TBK1 (106488940): TANK binding kinase 1 [K05410; EC 2.7.11.10]
  GABARAPL1 (106497285): GABA type A receptor associated protein like 1 [K08341]
  GABARAPL2 (106498800): GABA type A receptor associated protein like 2 [K08341]
  MAP1LC3B (106496348): microtubule associated protein 1 light chain 3 beta [K10435]
  106500184: microtubule-associated proteins 1A/1B light chain 3C-like [K10435]
  MAP1LC3C (106485407): microtubule associated protein 1 light chain 3 gamma [K10435]
  MAP1LC3A (106486227): microtubule associated protein 1 light chain 3 alpha [K10435]
  BECN1 (106491783): beclin 1 [K08334]
  USP8 (106496482): ubiquitin specific peptidase 8 [K11839; EC 3.4.19.12]
  USP15 (106488140): ubiquitin specific peptidase 15 [K21343; EC 3.4.19.12]
  USP30 (106487560): ubiquitin specific peptidase 30 [K11851; EC 3.4.19.12]
  BCL2L1 (106497383): BCL2 like 1 [K04570]
  PGAM5 (106486840): PGAM family member 5, mitochondrial serine/threonine protein phosphatase [K15637; EC 3.1.3.16]
  CSNK2A2 (106485795): casein kinase 2 alpha 2 [K03097; EC 2.7.11.1]
  106487805: casein kinase II subunit alpha-like [K03097; EC 2.7.11.1]
  CSNK2A1 (106497386): casein kinase 2 alpha 1 [K03097; EC 2.7.11.1]
  106493368: proto-oncogene tyrosine-protein kinase Src [K05704; EC 2.7.10.2]
  ULK1 (106497614): unc-51 like autophagy activating kinase 1 [K21357; EC 2.7.11.1]
  FUNDC1 (106483687): FUN14 domain containing 1 [K17986]
  BNIP3 (106489254): BCL2 interacting protein 3 [K15464]
  BNIP3L (106494295): BCL2 interacting protein 3 like [K15465]
  BCL2L13 (106488883): BCL2 like 13 [K15485]
  FKBP8 (106485341): FK506 binding protein 8 [K09574; EC 5.2.1.8]
  SAMM50 (106488312): SAMM50 sorting and assembly machinery component [K07277]
  PHB2 (106497172): prohibitin 2 [K17081]
  NLRX1 (106496071): NLR family member X1 [K12653]
  MTX1 (106494327): metaxin 1 [K17776]
  MTX3 (106496130): metaxin 3 [K17776]
  MTX2 (106499305): metaxin 2 [K17776]
  EIF2AK3 (106484898): eukaryotic translation initiation factor 2 alpha kinase 3 [K08860; EC 2.7.11.1]
  EIF2S1 (106482792): eukaryotic translation initiation factor 2 subunit alpha [K03237]
  ATF4 (106488703): activating transcription factor 4 [K04374]
  MAPK9 (106493457): mitogen-activated protein kinase 9 [K04440; EC 2.7.11.24]
  MAPK10 (106496655): mitogen-activated protein kinase 10 [K04440; EC 2.7.11.24]
  MAPK8 (106497812): mitogen-activated protein kinase 8 [K04440; EC 2.7.11.24]
  JUN (106494500): Jun proto-oncogene, AP-1 transcription factor subunit [K04448]
  HRAS (106494862): HRas proto-oncogene, GTPase [K02833]
  KRAS (106488640): KRAS proto-oncogene, GTPase [K07827]
  NRAS (106485268): neuroblastoma RAS viral oncogene homolog [K07828]
  MRAS (106499141): muscle RAS oncogene homolog [K07831]
  RRAS2 (106497122): related RAS viral (r-ras) oncogene homolog 2 [K07830]
  E2F1 (106496602): E2F transcription factor 1 [K17454]
  HIF1A (106483102): hypoxia inducible factor 1 alpha subunit [K08268]
  SP1 (106487505): Sp1 transcription factor [K04684]
  FOXO3 (106489614): forkhead box O3 [K09408]
  CITED2 (106498053): Cbp/p300 interacting transactivator with Glu/Asp rich carboxy-terminal domain 2 [K21361]
  MITF (106483815): melanogenesis associated transcription factor [K09455]
  TFEB (106484915): transcription factor EB [K15590]
  RABGEF1 (106495360): RAB guanine nucleotide exchange factor 1 [K20131]
  RAB5A (106483486): RAB5A, member RAS oncogene family [K07887]
  RAB5B (106482107): RAB5B, member RAS oncogene family [K07888]
  106487625: ras-related protein Rab-5C-like [K07889]
  RAB5C (106487626): RAB5C, member RAS oncogene family [K07889]
  MON1A (106492184): MON1 homolog A, secretory trafficking associated [K20195]
  CCZ1 (106491330): CCZ1 homolog, vacuolar protein trafficking and biogenesis associated [K27045]
  RAB7A (106500281): RAB7A, member RAS oncogene family [K07897; EC 3.6.5.2]
  RAB7B (106484548): RAB7B, member RAS oncogene family [K07898]
  TBC1D15 (106488160): TBC1 domain family member 15 [K20168]
  ATG9A (106499222): autophagy related 9A [K17907]
  OPA1 (106498393): OPA1, mitochondrial dynamin like GTPase [K17079; EC 3.6.5.5]
  VCP (106492905): valosin containing protein [K13525]

The pathway described above: Mitophagy - animal - Apteryx mantelli mantelli (North Island brown kiwi)
KEGG pathway aam04137
Class: Cellular Processes > Transport and catabolism

Mitochondria act as the energy powerhouse of the cell, and are essential for eukaryotic cells to grow and function normally. However, deleterious byproducts of oxidative phosphorylation process called reactive oxidative species (ROS) lead to mitochondrial dysfunction. If the damage is too excessive to be repaired, such mitochondria are selectively recognized and targeted for degradation by a specific mode of autophagy, termed mitophagy. The loss of the mitochondrial membrane potential can induce mitophagy, involving the kinase PINK1 and the E3 ligase Parkin. PINK1 serves as the sensor for the mitochondrial depolarization and recruits Parkin, followed by ubiquitin-dependent recruitment of mitophagy receptors. There are also several PINK1/Parkin-independent mitophagy pathways, in which a group of LIR-containing receptors are required in response to different stimuli. Mitophagy contributes to the maintenance of a healthy mitochondrial network and the prevention of programmed cell death.
